Gut microbiome atlas model msp_1055: Alanine, aspartate and glutamate metabolism
Organism: unclassified Roseburia (metagenomic species pangenome msp_1055)
15 reactions.
The model file names no subsystems; reactions are grouped by the subsystem or pathway that their identifiers have in BiGG, VMH, KEGG or MetaCyc, so a group may be only a fragment of its pathway.

1. 2-Oxoglutaramate amidohydrolase (rxn00200), EC 3.5.1.3
   H2O + 2-Oxoglutaramate => NH3 + 2-Oxoglutarate  (cytosol)

2. L-Glutamate:NADP+ oxidoreductase (transaminating) (rxn00085), EC 1.4.1.13
   NADPH + 2-Oxoglutarate + L-Glutamine + H+ => NADP + 2 L-Glutamate  (cytosol)

3. L-Glutamate:ammonia ligase (ADP-forming) (rxn00187), EC 6.3.1.2
   ATP + NH3 + L-Glutamate => ADP + Phosphate + L-Glutamine + H+  (cytosol)

4. L-Glutamine amidohydrolase (rxn00189), EC 3.5.1.2, 3.5.1.38, 6.3.5.5
   H2O + L-Glutamine => NH3 + L-Glutamate  (cytosol)

5. L-Aspartate:2-oxoglutarate aminotransferase (rxn00260), EC 2.6.1.1
   2-Oxoglutarate + L-Aspartate <=> L-Glutamate + Oxaloacetate  (cytosol)

6. 4-Aminobutanoate:2-oxoglutarate aminotransferase (rxn01204), EC 2.6.1.19
   2-Oxoglutarate + GABA <=> L-Glutamate + 4-Oxobutanoate  (cytosol)

7. L-aspartate:L-glutamine amido-ligase (AMP-forming) (rxn00416), EC 6.3.5.4
   H2O + ATP + L-Aspartate + L-Glutamine => PPi + AMP + L-Glutamate + L-Asparagine  (cytosol)

8. L-Asparagine amidohydrolase (rxn00342), EC 3.5.1.1, 3.5.1.38
   H2O + L-Asparagine => NH3 + L-Aspartate  (cytosol)

9. L-Aspartic acid:oxygen oxidoreductase (deaminating) (rxn00262), EC 1.4.3.2, 1.4.3.16
   H2O + O2 + L-Aspartate => NH3 + H2O2 + Oxaloacetate  (cytosol)

10. L-Aspartate:ammonia ligase (AMP-forming) (rxn00340), EC 6.3.1.1
   ATP + NH3 + L-Aspartate => PPi + AMP + L-Asparagine  (cytosol)

11. L-Citrulline:L-aspartate ligase (AMP-forming) (rxn01434), EC 6.3.4.5
   ATP + L-Aspartate + Citrulline <=> PPi + AMP + L-Argininosuccinate  (cytosol)

12. L-Glutamine:D-fructose-6-phosphate aminotransferase (hexose (rxn00555), EC 2.6.1.16
   L-Glutamine + D-fructose-6-phosphate => L-Glutamate + D-Glucosamine phosphate  (cytosol)

13. L-Glutamate:NADP+ oxidoreductase (deaminating) (rxn00184), EC 1.4.1.3, 1.4.1.4
   NADPH + NH3 + 2-Oxoglutarate + H+ => H2O + NADP + L-Glutamate  (cytosol)

14. 2-Oxosuccinamate amidohydrolase (rxn00254), EC 3.5.1.3
   H2O + 2-Oxosuccinamate => NH3 + Oxaloacetate  (cytosol)

15. L-Alanine:glyoxylate aminotransferase (rxn00272), EC 2.6.1.44
   L-Alanine + Glyoxalate <=> Pyruvate + Glycine  (cytosol)